One subsystem of Path2Models BMID000000141731, a genome-scale metabolic model of Plasmodium berghei (strain Anka): 1 reaction and 1 gene.
The model assigns no subsystems; reactions are grouped by the KEGG pathway of their KEGG reaction, so a group may be only a fragment of its pathway. Arrows are two-way because the pipeline did not curate directions.

reaction | equation | compartment | EC | gene rule | PMID
Acetyl-CoA:carbon-dioxide ligase (ADP-forming) | H(+) + malonyl-CoA(5-) + ADP + phosphate <-> acetyl-CoA(4-) + ATP + bicarbonate | intracellular | 6.4.1.2 | PB000494_02_0 | -

Subsystem: Aflatoxin biosynthesis